A KEGG organism pathway
Organism: Mastomys coucha (southern multimammate mouse) (Eukaryotes > Animals > Mammals > Rodents)
Genes are placed on KEGG's reference pathway by orthology. The organism may not use every step.

Genes:
- Pla2g15 (116067878): group XV phospholipase A2 [K06129; EC 3.1.1.5]
- 116067922: vesicle-associated membrane protein 712-like isoform X1 [K08515]
- Idua (116068105): alpha-L-iduronidase isoform X1 [K01217; EC 3.2.1.76]
- Tmem175 (116068106): endosomal/lysosomal potassium channel TMEM175 isoform X1 [K24915]
- Tpcn1 (116068318): two pore calcium channel protein 1 [K16896]
- Vps29 (116068360): vacuolar protein sorting-associated protein 29 isoform X1 [K18467]
- Vps33a (116068397): vacuolar protein sorting-associated protein 33A [K20182]
- Abcb9 (116068417): ATP-binding cassette sub-family B member 9 [K05656]
- Atp6v0a2 (116068441): V-type proton ATPase 116 kDa subunit a [K02154]
- Slc15a4 (116068463): solute carrier family 15 member 4 isoform X1 [K14638]
- Gusb (116068489): beta-glucuronidase isoform X1 [K01195; EC 3.2.1.31]
- Ap1s1 (116068577): AP-1 complex subunit sigma-1A [K12394]
- Ap4m1 (116068625): AP-4 complex subunit mu-1 isoform X1 [K12402]
- Lamtor4 (116068633): ragulator complex protein LAMTOR4 isoform X1 [K20399]
- Ap5z1 (116068688): AP-5 complex subunit zeta-1 isoform X1 [K19025]
- Mcoln1 (116068831): mucolipin-1 [K04992]
- Lamp1 (116068931): lysosome-associated membrane glycoprotein 1 isoform X1 [K06528]
- Cln8 (116068962): protein CLN8 [K12360]
- Ap3m2 (116069018): AP-3 complex subunit mu-2 [K12398]
- Hgsnat (116069071): heparan-alpha-glucosaminide N-acetyltransferase isoform X1 [K10532; EC 2.3.1.78]
- Asah1 (116069197): acid ceramidase [K12348; EC 3.5.1.23]
- Tlr3 (116069217): toll-like receptor 3 isoform X1 [K05401]
- Aga (116069274): N(4)-(beta-N-acetylglucosaminyl)-L-asparaginase [K01444; EC 3.5.1.26]
- Ap1b1 (116069344): AP-1 complex subunit beta-1 [K12392]
- Atp6v1b2 (116069414): V-type proton ATPase subunit B, brain isoform [K02147]
- Borcs8 (116069449): BLOC-1-related complex subunit 8 [K20822]
- Kxd1 (116069471): kxDL motif-containing protein 1 isoform X1 [K20818]
- Ap1m1 (116069547): AP-1 complex subunit mu-1 [K12393]
- Arl8a (116069661): ADP-ribosylation factor-like protein 8A [K07955]
- Dnase2 (116069736): deoxyribonuclease-2-alpha [K01158; EC 3.1.22.1]
- Man2b1 (116069755): lysosomal alpha-mannosidase isoform X1 [K12311; EC 3.2.1.24]
- Vps35 (116069760): vacuolar protein sorting-associated protein 35 [K18468]
- Atp6v0d1 (116070056): V-type proton ATPase subunit d 1 [K02146]
- Ap1g1 (116070158): AP-1 complex subunit gamma-1 isoform X1 [K12391]
- Meak7 (116070279): MTOR-associated protein MEAK7 [K27947]
- Galns (116070337): N-acetylgalactosamine-6-sulfatase isoform X1 [K01132; EC 3.1.6.4]
- Atp6v1g3 (116070370): V-type proton ATPase subunit G 3 [K02152]
- Psapl1 (116070413): proactivator polypeptide-like 1 [K12382]
- Bloc1s4 (116070688): biogenesis of lysosome-related organelles complex 1 subunit 4 [K08366]
- Hyal1 (116072061): hyaluronidase-1 [K01197; EC 3.2.1.35]
- Hyal3 (116072064): hyaluronidase-3 [K01197; EC 3.2.1.35]
- Glb1 (116072223): beta-galactosidase isoform X1 [K12309; EC 3.2.1.23]
- Slc36a4 (116072341): proton-coupled amino acid transporter 4 isoform X1 [K14209]
- Hexa (116072512): beta-hexosaminidase subunit alpha [K12373; EC 3.2.1.52]
- Vps11 (116072784): vacuolar protein sorting-associated protein 11 homolog isoform X1 [K20179]
- Ctsh (116072927): pro-cathepsin H [K01366; EC 3.4.22.16]
- Cln6 (116073152): ceroid-lipofuscinosis neuronal protein 6 [K12359]
- Hyal2 (116073297): hyaluronidase-2 [K01197; EC 3.2.1.35]
- Acp5 (116073359): tartrate-resistant acid phosphatase type 5 [K14379; EC 3.1.3.2]
- Ap1m2 (116073430): LOW QUALITY PROTEIN: AP-1 complex subunit mu-2 [K12393]
- Tlr9 (116073433): toll-like receptor 9 [K10161]
- Vps26b (116073464): vacuolar protein sorting-associated protein 26B [K18466]
- Vps13c (116073848): vacuolar protein sorting-associated protein 13C isoform X1 [K19525]
- Slc17a5 (116073899): sialin [K12301]
- Dmxl2 (116073927): dmX-like protein 2 isoform X1 [K24155]
- 116074208: ragulator complex protein LAMTOR5 [K16344]
- Vamp7 (116074224): vesicle-associated membrane protein 7 isoform X1 [K08515]
- Vps26a (116074353): vacuolar protein sorting-associated protein 26A isoform X1 [K18466]
- Tfeb (116074538): transcription factor EB isoform X1 [K15590]
- Atp6v1g2 (116074659): V-type proton ATPase subunit G 2 [K02152]
- Cd164 (116074802): sialomucin core protein 24 isoform X1 [K06546]
- Slc29a3 (116074914): equilibrative nucleoside transporter 3 [K15014]
- Ostm1 (116074946): osteopetrosis-associated transmembrane protein 1 isoform X1 [K23863]
- Slc29a1 (116074956): equilibrative nucleoside transporter 1 [K15014]
- Psap (116075056): prosaposin isoform X1 [K12382]
- Neu1 (116075127): sialidase-1 [K01186; EC 3.2.1.18]
- Ppt2 (116075331): lysosomal thioesterase PPT2 isoform X1 [K01074; EC 3.1.2.22]
- Fig4 (116075343): polyphosphoinositide phosphatase [K22913; EC 3.1.3.-]
- Gga1 (116075662): ADP-ribosylation factor-binding protein GGA1 isoform X1 [K12404]
- Gnptab (116075767): N-acetylglucosamine-1-phosphotransferase subunits alpha/beta isoform X1 [K08239; EC 2.7.8.17]
- Gns (116075787): N-acetylglucosamine-6-sulfatase isoform X1 [K01137; EC 3.1.6.14]
- Ap3d1 (116075833): AP-3 complex subunit delta-1 isoform X1 [K12396]
- Bloc1s1 (116075886): biogenesis of lysosome-related organelles complex 1 subunit 1 [K20185]
- Atp6ap1 (116075967): V-type proton ATPase subunit S1 [K03662]
- Cd63 (116076272): CD63 antigen [K06497]
- Naga (116076661): alpha-N-acetylgalactosaminidase isoform X1 [K01204; EC 3.2.1.49]
- Plekhm1 (116076679): pleckstrin homology domain-containing family M member 1 [K23282]
- Gnptg (116076821): N-acetylglucosamine-1-phosphotransferase subunit gamma isoform X1 [K10087]
- Igf2r (116076834): cation-independent mannose-6-phosphate receptor [K06564]
- Abca5 (116076896): ATP-binding cassette sub-family A member 5 isoform X1 [K05648]
- Slc36a2 (116077002): proton-coupled amino acid transporter 2 [K14209]
- Clcn7 (116077050): H(+)/Cl(-) exchange transporter 7 isoform X1 [K05016]
- Sgsh (116077213): N-sulphoglucosamine sulphohydrolase isoform X1 [K01565; EC 3.10.1.1]
- Gaa (116077227): lysosomal alpha-glucosidase [K12316; EC 3.2.1.20]
- Rptor (116077504): regulatory-associated protein of mTOR [K07204]
- Telo2 (116077533): telomere length regulation protein TEL2 homolog isoform X1 [K11137]
- Slc36a1 (116077751): proton-coupled amino acid transporter 1 [K14209]
- Atp6v0e1 (116077943): V-type proton ATPase subunit e 1 isoform X1 [K02153]
- Arsa (116078052): arylsulfatase A [K01134; EC 3.1.6.8]
- Osbpl7 (116078084): oxysterol-binding protein-related protein 7 isoform X1 [K20463]
- Naglu (116078164): alpha-N-acetylglucosaminidase [K01205; EC 3.2.1.50]
- Atp6v0c (116078194): V-type proton ATPase 16 kDa proteolipid subunit [K02155]
- Gm2a (116078256): ganglioside GM2 activator [K12383]
- Borcs6 (116078307): BLOC-1-related complex subunit 6 [K20820]
- Slc36a3 (116078319): proton-coupled amino acid transporter 3 isoform X1 [K14209]
- Lamp2 (116078351): lysosome-associated membrane glycoprotein 2 isoform X1 [K06528]
- Mlst8 (116078499): target of rapamycin complex subunit LST8 [K08266]
- Ap2b1 (116078714): AP-2 complex subunit beta [K11825]
- Arsg (116079009): arylsulfatase G isoform X1 [K12381; EC 3.1.6.-]
- Cd68 (116079092): macrosialin [K06501]
- Cltc (116079113): clathrin heavy chain 1 isoform X1 [K04646]
- Gga3 (116079123): ADP-ribosylation factor-binding protein GGA3 isoform X1 [K12404]
- Atp6v0a1 (116079228): V-type proton ATPase 116 kDa subunit a isoform X1 [K02154]
- Ctns (116079272): cystinosin isoform X1 [K12386]
- Galc (116079609): galactocerebrosidase isoform X1 [K01202; EC 3.2.1.46]
- Lyset (116079681): transmembrane protein 251 isoform X1 [K26747]
- Zfyve26 (116079697): zinc finger FYVE domain-containing protein 26 isoform X1 [K19027]
- Slc11a2 (116079784): natural resistance-associated macrophage protein 2 isoform X1 [K21398]
- Atp6v1e2 (116079860): V-type proton ATPase subunit E 2 [K02150]
- Laptm4a (116080017): lysosomal-associated transmembrane protein 4A [K12387]
- Atp6v1d (116080061): V-type proton ATPase subunit D [K02149]
- Npc2 (116080085): NPC intracellular cholesterol transporter 2 [K13443]
- Ap4s1 (116080304): AP-4 complex subunit sigma-1 [K12403]
- Atp6v1c2 (116080803): V-type proton ATPase subunit C 2 isoform X1 [K02148]
- Lgmn (116080851): legumain [K01369; EC 3.4.22.34]
- Atp6v1c1 (116081555): V-type proton ATPase subunit C 1 [K02148]
- Deptor (116081595): DEP domain-containing mTOR-interacting protein [K20402]
- Laptm4b (116081794): lysosomal-associated transmembrane protein 4B [K12387]
- Bloc1s5 (116081909): biogenesis of lysosome-related organelles complex 1 subunit 5 isoform X1 [K20187]
- Cltb (116082154): clathrin light chain B isoform X1 [K04645]
- 116082227: cathepsin L1 [K01365; EC 3.4.22.15]
- Dtnbp1 (116082696): dysbindin isoform X1 [K20189]
- Vps41 (116082714): vacuolar protein sorting-associated protein 41 homolog [K20184]
- Slc38a9 (116083091): sodium-coupled neutral amino acid transporter 9 isoform X1 [K14995]
- Ap3b1 (116083254): AP-3 complex subunit beta-1 [K12397]
- Hexb (116083371): beta-hexosaminidase subunit beta [K12373; EC 3.2.1.52]
- Arsb (116083781): arylsulfatase B isoform X1 [K01135; EC 3.1.6.12]
- Rogdi (116084459): protein rogdi homolog [K24628]
- Entpd4 (116084518): ectonucleoside triphosphate diphosphohydrolase 4 isoform X1 [K12305; EC 3.6.1.6]
- Nagpa (116084542): N-acetylglucosamine-1-phosphodiester alpha-N-acetylglucosaminidase [K01125; EC 3.1.4.45]
- 116084579: SNARE-associated protein Snapin [K20002]
- 116084819: cathepsin G [K01319; EC 3.4.21.20]
- Litafd (116084920): LITAF domain-containing protein isoform X1 [K19363]
- Litaf (116085237): lipopolysaccharide-induced tumor necrosis factor-alpha factor [K19363]
- Ap3m1 (116085276): AP-3 complex subunit mu-1 isoform X1 [K12398]
- Cln5 (116085308): ceroid-lipofuscinosis neuronal protein 5 [K12390]
- Ap5m1 (116085316): AP-5 complex subunit mu-1 [K19023]
- Ap1g2 (116085343): AP-1 complex subunit gamma-like 2 isoform X1 [K12391]
- Ctsb (116085396): cathepsin B isoform X1 [K01363; EC 3.4.22.1]
- Snap29 (116085655): synaptosomal-associated protein 29 [K08509]
- Ids (116085689): iduronate 2-sulfatase [K01136; EC 3.1.6.13]
- Ap2m1 (116085721): AP-2 complex subunit mu [K11826]
- Atp6v1a (116085932): V-type proton ATPase catalytic subunit A [K02145; EC 7.1.2.2]
- Lamp3 (116086325): lysosome-associated membrane glycoprotein 3 [K06562]
- Npc1 (116086849): LOW QUALITY PROTEIN: NPC intracellular cholesterol transporter 1 [K12385]
- Osbpl1a (116086854): oxysterol-binding protein-related protein 1 isoform X1 [K20174]
- Ap3s1 (116087136): AP-3 complex subunit sigma-1 isoform X1 [K12399]
- Dmxl1 (116087146): dmX-like protein 1 isoform X1 [K24155]
- Wdr7 (116087261): WD repeat-containing protein 7 isoform X1 [K24738]
- Rragd (116087990): ras-related GTP-binding protein D isoform X1 [K16186]
- Atp6v1h (116088138): V-type proton ATPase subunit H isoform X1 [K02144]
- Pikfyve (116088520): 1-phosphatidylinositol 3-phosphate 5-kinase isoform X1 [K00921; EC 2.7.1.150]
- Slc11a1 (116088567): natural resistance-associated macrophage protein 1 [K12347]
- Ap1s3 (116088633): AP-1 complex subunit sigma-3 [K12395]
- Gla (116088640): alpha-galactosidase A [K01189; EC 3.2.1.22]
- Atp6v0d2 (116088998): V-type proton ATPase subunit d 2 [K02146]
- Abca2 (116089818): ATP-binding cassette sub-family A member 2 isoform X1 [K05642]
- Slc2a6 (116089878): solute carrier family 2, facilitated glucose transporter member 6 isoform X1 [K08144]
- Rragb (116090000): ras-related GTP-binding protein B isoform X1 [K16185]
- Gpr155 (116090317): integral membrane protein GPR155 isoform X1 [K28455]
- Osbpl6 (116090344): oxysterol-binding protein-related protein 6 isoform X1 [K20463]
- Ap1s2 (116090393): AP-1 complex subunit sigma-2 isoform X1 [K12394]
- Acp2 (116090463): lysosomal acid phosphatase [K14410; EC 3.1.3.2]
- Tlr8 (116090566): toll-like receptor 8 [K10170]
- Tlr7 (116090574): toll-like receptor 7 isoform X1 [K05404]
- Vps18 (116090719): vacuolar protein sorting-associated protein 18 homolog [K20181]
- Vps39 (116090757): vam6/Vps39-like protein isoform X1 [K20183]
- Spg11 (116090813): spatacsin isoform X1 [K19026]
- Bloc1s6 (116090832): biogenesis of lysosome-related organelles complex 1 subunit 6 [K20188]
- Ap4e1 (116090866): AP-4 complex subunit epsilon-1 isoform X1 [K12400]
- Vps16 (116090929): vacuolar protein sorting-associated protein 16 homolog isoform X1 [K20180]
- Ap5s1 (116090958): AP-5 complex subunit sigma-1 isoform X1 [K19024]
- Lamp5 (116091003): lysosome-associated membrane glycoprotein 5 [K28774]
- Tti1 (116091297): TELO2-interacting protein 1 homolog [K20403]
- Ctsa (116091373): lysosomal protective protein [K13289; EC 3.4.16.5]
- Ctsz (116091501): cathepsin Z [K08568; EC 3.4.18.1]
- Osbpl2 (116091523): oxysterol-binding protein-related protein 2 [K20174]
- Ctso (116093027): cathepsin O [K01374; EC 3.4.22.42]
- Lamtor2 (116093135): ragulator complex protein LAMTOR2 [K20398]
- Gba1 (116093158): lysosomal acid glucosylceramidase [K01201; EC 3.2.1.45]
- Ctsk (116093414): cathepsin K [K01371; EC 3.4.22.38]
- Ctss (116093415): cathepsin S isoform X1 [K01368; EC 3.4.22.27]
- Ap4b1 (116093539): AP-4 complex subunit beta-1 isoform X1 [K12401]
- Lamtor5 (116093591): ragulator complex protein LAMTOR5 [K16344]
- Sort1 (116093623): sortilin isoform X1 [K12388]
- Manba (116093824): beta-mannosidase isoform X1 [K01192; EC 3.2.1.25]
- Lamtor3 (116093838): ragulator complex protein LAMTOR3 [K04370]
- Mcoln3 (116093914): mucolipin-3 [K04994]
- Mcoln2 (116093915): mucolipin-2 isoform X1 [K04993]
- Ctbs (116093920): di-N-acetylchitobiase [K12310; EC 3.2.1.-]
- Snapin (116094117): SNARE-associated protein Snapin [K20002]
- Dnase2b (116094385): deoxyribonuclease-2-beta [K01158; EC 3.1.22.1]
- Mfsd8 (116095131): major facilitator superfamily domain-containing protein 8 isoform X1 [K12307]
- Rragc (116095766): ras-related GTP-binding protein C [K16186]
- Clta (116095922): clathrin light chain A isoform X1 [K04644]
- Stx17 (116095991): syntaxin-17 [K08491]
- Atp6v1g1 (116096127): V-type proton ATPase subunit G 1 [K02152]
- Rraga (116096204): ras-related GTP-binding protein A [K16185]
- Atp6v0b (116096509): V-type proton ATPase 21 kDa proteolipid subunit isoform X1 [K03661]
- Ppt1 (116096567): palmitoyl-protein thioesterase 1 isoform X1 [K01074; EC 3.1.2.22]
- Laptm5 (116096736): lysosomal-associated transmembrane protein 5 [K12387]
- Fuca1 (116096852): tissue alpha-L-fucosidase [K01206; EC 3.2.1.51]
- Mtor (116097015): serine/threonine-protein kinase mTOR isoform X1 [K07203; EC 2.7.11.1]
- Fuca2 (116097778): plasma alpha-L-fucosidase isoform X1 [K01206; EC 3.2.1.51]
- Ncoa7 (116097878): nuclear receptor coactivator 7 isoform X1 [K25442]
- 116098025: hyaluronidase-like [K01197; EC 3.2.1.35]
- Hyal4 (116098026): hyaluronidase-4 [K01197; EC 3.2.1.35]
- 116098027: hyaluronidase PH-20 [K01197; EC 3.2.1.35]
- 116098028: hyaluronidase-5 [K01197; EC 3.2.1.35]
- Atp6v1f (116098665): V-type proton ATPase subunit F [K02151]
- Atp6v0a4 (116098742): V-type proton ATPase 116 kDa subunit a isoform X1 [K02154]
- Atp6v0e2 (116098857): V-type proton ATPase subunit e 2 isoform X1 [K02153]
- Osbpl3 (116098893): oxysterol-binding protein-related protein 3 isoform X1 [K20463]
- Ctse (116098912): cathepsin E [K01382; EC 3.4.23.34]
- Vamp8 (116099080): vesicle-associated membrane protein 8 [K08512]
- Rab7a (116099215): ras-related protein Rab-7a [K07897; EC 3.6.5.2]
- Mitf (116099319): microphthalmia-associated transcription factor isoform X1 [K09455]
- Sumf1 (116099360): formylglycine-generating enzyme [K13444; EC 1.8.3.7]
- Arl8b (116099367): ADP-ribosylation factor-like protein 8B [K07955]
- Atp6v1e1 (116099516): V-type proton ATPase subunit E 1 [K02150]
- M6pr (116099535): cation-dependent mannose-6-phosphate receptor [K10089]
- Borcs5 (116099695): BLOC-1-related complex subunit 5 isoform X1 [K20819]
- Atp6v1b1 (116099943): V-type proton ATPase subunit B, kidney isoform [K02147]
- Ap2s1 (116100285): AP-2 complex subunit sigma [K11827]
- Bloc1s3 (116101756): biogenesis of lysosome-related organelles complex 1 subunit 3 isoform X1 [K20186]
- Napsa (116102140): napsin-A [K08565; EC 3.4.23.-]
- Akt1s1 (116102150): proline-rich AKT1 substrate 1 isoform X1 [K16184]
- Ap2a1 (116102154): AP-2 complex subunit alpha-1 isoform X1 [K11824]
- Ap3s2 (116102447): AP-3 complex subunit sigma-2 [K12399]
- Ap3b2 (116102485): AP-3 complex subunit beta-2 isoform X1 [K12397]
- Ctsc (116102536): dipeptidyl peptidase 1 isoform X1 [K01275; EC 3.4.14.1]
- Lamtor1 (116102684): ragulator complex protein LAMTOR1 [K20397]
- Smpd1 (116102729): sphingomyelin phosphodiesterase [K12350; EC 3.1.4.12]
- Tpp1 (116102738): tripeptidyl-peptidase 1 [K01279; EC 3.4.14.9]
- Gga2 (116102906): ADP-ribosylation factor-binding protein GGA2 [K12404]
- Cln3 (116102959): battenin isoform X1 [K12389]
- Tfe3 (116103044): transcription factor E3 isoform X1 [K09105]
- Ap2a2 (116103231): AP-2 complex subunit alpha-2 isoform X1 [K11824]
- Ctsd (116103240): cathepsin D [K01379; EC 3.4.23.5]
- Osbpl5 (116103271): oxysterol-binding protein-related protein 5 [K20464]
- Tpcn2 (116103286): two pore calcium channel protein 2 isoform X1 [K14077]
- Tcirg1 (116103300): V-type proton ATPase 116 kDa subunit a isoform X1 [K02154]
- Ctsf (116103352): cathepsin F [K01373; EC 3.4.22.41]
- Slc29a2 (116103361): equilibrative nucleoside transporter 2 [K15014]
- Ctsw (116103390): cathepsin W isoform X1 [K08569; EC 3.4.22.-]
- Ap5b1 (116103399): AP-5 complex subunit beta-1 [K19022]
- Slc15a3 (116103567): solute carrier family 15 member 3 isoform X1 [K14638]
- Osbp (116103599): oxysterol-binding protein 1 isoform X1 [K20456]
- Vps13a (116103626): vacuolar protein sorting-associated protein 13A isoform X1 [K19525]
- Lipa (116103762): lysosomal acid lipase/cholesteryl ester hydrolase isoform X1 [K01052; EC 3.1.1.13]
- Bloc1s2 (116103886): biogenesis of lysosome-related organelles complex 1 subunit 2 isoform X1 [K16750]
- Borcs7 (116103957): BLOC-1-related complex subunit 7 [K20821]
- 116104007: AP-2 complex subunit sigma-1 [K11827]
- Scarb2 (116104499): lysosome membrane protein 2 [K12384]

Compounds on the reference map, across all species:
ATP; ADP

Name of this pathway: Lysosome - Mastomys coucha (southern multimammate mouse)
KEGG pathway mcoc04142
Class: Cellular Processes > Transport and catabolism

Lysosomes are membrane-delimited organelles in animal cells serving as the cell's main digestive compartment to which all sorts of macromolecules are delivered for degradation. They contain more than 40 hydrolases in an acidic environment (pH of about 5). After synthesis in the ER, lysosomal enzymes are decorated with mannose-6-phosphate residues, which are recognized by mannose-6-phosphate receptors in the trans-Golgi network. They are packaged into clathrin-coated vesicles and are transported to late endosomes. Substances for digestion are acquired by the lysosomes via a series of processes including endocytosis, phagocytosis, and autophagy.

Related pathways:
- Other glycan degradation; Glycosaminoglycan degradation; SNARE interactions in vesicular transport; Autophagy - animal; Endocytosis; Phagocytosis; mTOR signaling pathway; Toll-like receptor signaling pathway
